DUMP biosynthesis in Clostridium pasteurianum DSM 525 = ATCC 6013

Class: Pyrimidine metabolism. Proteins placed by automatic annotation (unreviewed entries).

Sub-pathway: dUMP from dCTP
Step 1 of 1: dCTP deaminase (dUMP-forming) (EC 3.5.4.30). Genes: dcd (CLPA_c04540, A0A0H3IZT5)
  dCTP + 2 H2O = dUMP + NH4(+) + diphosphate [RHEA:19205]
